# Protein homeostasis > ubiquitin-proteasome system > ubiquitin-fold protein deconjugation > ubiquitin deconjugation > OTU deubiquitinase activities

Organism: Cucumis sativus
Source: MapMan bin assignment (MapMan store resource 536)

Protein homeostasis > ubiquitin-proteasome system > ubiquitin-fold protein deconjugation > ubiquitin deconjugation > OTU deubiquitinase activities > deubiquitinase (OTU1) (1):
csav3_4g002250

Protein homeostasis > ubiquitin-proteasome system > ubiquitin-fold protein deconjugation > ubiquitin deconjugation > OTU deubiquitinase activities > deubiquitinase (OTU2) (1):
csav3_7g021800

Protein homeostasis > ubiquitin-proteasome system > ubiquitin-fold protein deconjugation > ubiquitin deconjugation > OTU deubiquitinase activities > deubiquitinase (OTU3-4) (4):
csav3_3g034200, csav3_3g039090, csav3_5g030440, csav3_5g035670

Protein homeostasis > ubiquitin-proteasome system > ubiquitin-fold protein deconjugation > ubiquitin deconjugation > OTU deubiquitinase activities > deubiquitinase (OTU5) (1):
csav3_7g028820

Protein homeostasis > ubiquitin-proteasome system > ubiquitin-fold protein deconjugation > ubiquitin deconjugation > OTU deubiquitinase activities > deubiquitinase (OTU6-12) (8):
csav3_6g039810, csav3_1g015050, csav3_3g020100, csav3_6g043380, csav3_5g036120, csav3_6g014120, csav3_4g032270, csav3_3g035880

Identifier: 19.2.3.1.2
Parent bin: Protein homeostasis > ubiquitin-proteasome system > ubiquitin-fold protein deconjugation > ubiquitin deconjugation
Child terms with annotated genes: Protein homeostasis > ubiquitin-proteasome system > ubiquitin-fold protein deconjugation > ubiquitin deconjugation > OTU deubiquitinase activities > deubiquitinase (OTU1) (1); Protein homeostasis > ubiquitin-proteasome system > ubiquitin-fold protein deconjugation > ubiquitin deconjugation > OTU deubiquitinase activities > deubiquitinase (OTU2) (1); Protein homeostasis > ubiquitin-proteasome system > ubiquitin-fold protein deconjugation > ubiquitin deconjugation > OTU deubiquitinase activities > deubiquitinase (OTU3-4) (4); Protein homeostasis > ubiquitin-proteasome system > ubiquitin-fold protein deconjugation > ubiquitin deconjugation > OTU deubiquitinase activities > deubiquitinase (OTU5) (1); Protein homeostasis > ubiquitin-proteasome system > ubiquitin-fold protein deconjugation > ubiquitin deconjugation > OTU deubiquitinase activities > deubiquitinase (OTU6-12) (8)
